L-leucine biosynthesis in Candidatus Blochmanniella vafra str. BVAF

Class: Amino-acid biosynthesis. Proteins placed by automatic annotation (unreviewed entries).

Sub-pathway: L-leucine from 3-methyl-2-oxobutanoate
Step 1 of 4: 2-isopropylmalate synthase (EC 2.3.3.13). Genes: leuA (BVAF_134, E8Q5P4)
  3-methyl-2-oxobutanoate + acetyl-CoA + H2O = (2S)-2-isopropylmalate + CoA + H(+) [RHEA:21524]
Step 2 of 4: 3-isopropylmalate dehydratase (EC 4.2.1.33). Genes: leuD (BVAF_131, E8Q5P1), leuC (BVAF_132, E8Q5P2)
  (2R,3S)-3-isopropylmalate = (2S)-2-isopropylmalate [RHEA:32287]
Step 3 of 4: 3-isopropylmalate dehydrogenase (EC 1.1.1.85). Genes: leuB (BVAF_133, E8Q5P3)
  (2R,3S)-3-isopropylmalate + NAD(+) = 4-methyl-2-oxopentanoate + CO2 + NADH [RHEA:32271]
Step 4 of 4: branched-chain-amino-acid transaminase (EC 2.6.1.42). Genes: ilvE (BVAF_593, E8Q6J8)
  L-isoleucine + 2-oxoglutarate = (S)-3-methyl-2-oxopentanoate + L-glutamate [RHEA:24801]
  L-leucine + 2-oxoglutarate = 4-methyl-2-oxopentanoate + L-glutamate [RHEA:18321]
  L-valine + 2-oxoglutarate = 3-methyl-2-oxobutanoate + L-glutamate [RHEA:24813]
